Fatty Acid Metabolism in Sphingopyxis macrogoltabida 203
Subsystem of EMBL GEMs Sphingopyxis macrogoltabida 203, a genome-scale metabolic model of Sphingopyxis macrogoltabida 203. It holds 4 reactions.
The model file names no subsystems; reactions are grouped by the subsystem or pathway that their identifiers have in BiGG, VMH, KEGG or MetaCyc, so a group may be only a fragment of its pathway.

reaction | equation | compartment | EC | gene rule | PMID
FAO1: Fatty acid oxidation (tetradecanoate) | ATP + 7 Coenzyme A + 6 Flavin adenine dinucleotide oxidized + 6 H2O + 6 Nicotinamide adenine dinucleotide + Tetradecanoate (n-C14:0) => 7 Acetyl-CoA + AMP + 6 Flavin adenine dinucleotide reduced + 6 H+ + 6 Nicotinamide adenine dinucleotide - reduced + Diphosphate | cytosol | - | - | -
PLIPA1E160 | H2O + Phosphatidylethanolamine (dihexadecanoyl, n-C16:0) => 2-Acyl-sn-glycero-3-phosphoethanolamine (n-C16:0) + H+ + Hexadecanoate (n-C16:0) | cytosol | 3.1.1.32 | - | -
PLIPA1E180 | H2O + Phosphatidylethanolamine (dioctadecanoyl, n-C18:0) => 2-Acyl-sn-glycero-3-phosphoethanolamine (n-C18:0) + H+ + Octadecanoate (n-C18:0) | cytosol | 3.1.1.32 | - | -
FAS200 | 3 H+ + Malonyl-CoA + 2 Nicotinamide adenine dinucleotide phosphate - reduced + Octadecanoate (n-C18:0) => CO2 + Coenzyme A + H2O + 2 Nicotinamide adenine dinucleotide phosphate + Arachidic acid | cytosol | - | - | -